Transport in Kordiimonas lipolytica M41
Subsystem of EMBL GEMs Kordiimonas lipolytica M41, a genome-scale metabolic model of Kordiimonas lipolytica M41. It holds 53 reactions and 31 genes.
The model file names no subsystems; reactions are grouped by the subsystem or pathway that their identifiers have in BiGG, VMH, KEGG or MetaCyc, so a group may be only a fragment of its pathway.

1. 2 Phosphoglycolate transport inout via proton symport
   H+ [extracellular space] + 2-Phosphoglycolate [extracellular space] <-> 2-Phosphoglycolate [cytosol] + H+ [cytosol]

2. L-arabinose transport via proton symport
   L-Arabinose [extracellular space] + H+ [extracellular space] <-> L-Arabinose [cytosol] + H+ [cytosol]

3. L aspartate reversible transport via proton symport
   L-Aspartate [extracellular space] + H+ [extracellular space] <-> L-Aspartate [cytosol] + H+ [cytosol]
   Genes: WP_082719871.1

4. Citrate transport in via Co complex
   Citrate [extracellular space] + Co2+ [extracellular space] + H+ [extracellular space] -> Citrate [cytosol] + Co2+ [cytosol] + H+ [cytosol]

5. Cytosine transport in via proton symport
   Cytosine [extracellular space] + H+ [extracellular space] -> Cytosine [cytosol] + H+ [cytosol]
   Genes: WP_068147294.1

6. Cytidine transport in via proton symport
   Cytidine [extracellular space] + H+ [extracellular space] -> Cytidine [cytosol] + H+ [cytosol]

7. Dextrin transport in via proton symport
   H+ [extracellular space] + Dextrin [extracellular space] -> H+ [cytosol] + Dextrin [cytosol]

8. Ethanolamine transport inout via proton symport
   Ethanolamine [extracellular space] + H+ [extracellular space] -> Ethanolamine [cytosol] + H+ [cytosol]
   Genes: WP_068147139.1

9. Iron (II) transport via ABC system
   ATP [cytosol] + H2O [cytosol] + Fe2+ [extracellular space] -> ADP [cytosol] + Fe2+ [cytosol] + H+ [cytosol] + Phosphate [cytosol]
   Genes: WP_068146940.1

10. D-fructose transport via PEP:Pyr PTS
   Phosphoenolpyruvate [cytosol] + D-Fructose [extracellular space] -> D-Fructose 1-phosphate [cytosol] + Pyruvate [cytosol]
   Genes: WP_068148011.1 or (WP_068143314.1 and WP_068148011.1 and WP_068150402.1)

11. D-galacturonate transport via proton symport, reversible
   D-Galacturonate [extracellular space] + H+ [extracellular space] <-> D-Galacturonate [cytosol] + H+ [cytosol]
   Genes: WP_082719696.1

12. D-glucuronate transport via proton symport, reversible
   D-Glucuronate [extracellular space] + H+ [extracellular space] <-> D-Glucuronate [cytosol] + H+ [cytosol]
   Genes: WP_082719696.1

13. L glutamate transport via proton symport  reversible
   L-Glutamate [extracellular space] + H+ [extracellular space] <-> L-Glutamate [cytosol] + H+ [cytosol]
   Genes: WP_082719871.1

14. Na+/glutamate symport
   L-Glutamate [extracellular space] + Sodium [extracellular space] -> L-Glutamate [cytosol] + Sodium [cytosol]
   Genes: WP_082719871.1

15. Glycine betaine transport via proton symport, reversible
   Glycine betaine [extracellular space] + H+ [extracellular space] <-> Glycine betaine [cytosol] + H+ [cytosol]

16. Glycerol-3-phosphate : phosphate antiporter
   Phosphate [cytosol] + Glycerol 3-phosphate [extracellular space] -> Glycerol 3-phosphate [cytosol] + Phosphate [extracellular space]

17. Hexadecanoate transport via proton symport
   H+ [periplasm] + Hexadecanoate (n-C16:0) [periplasm] -> H+ [cytosol] + Hexadecanoate (n-C16:0) [cytosol]
   Genes: WP_068143402.1

18. L histidine reversible transport via proton symport
   H+ [extracellular space] + L-Histidine [extracellular space] <-> H+ [cytosol] + L-Histidine [cytosol]
   Genes: WP_068150142.1

19. Indoleacetaldehyde transport  extracellular
   Indole 3 acetaldehyde [cytosol] <-> Indole 3 acetaldehyde [extracellular space]

20. Inositol transport in via proton symport
   H+ [extracellular space] + Myo-Inositol [extracellular space] <-> H+ [cytosol] + Myo-Inositol [cytosol]

21. Potassium transport via uniport (facilitated diffusion)
   Potassium [extracellular space] -> Potassium [cytosol]
   Genes: WP_068145593.1

22. Malate HNa lactate antiporter
   L-Lactate [cytosol] + Sodium [cytosol] + 2 H+ [extracellular space] + L-Malate [extracellular space] -> 2 H+ [cytosol] + L-Malate [cytosol] + L-Lactate [extracellular space] + Sodium [extracellular space]
   Genes: WP_068152410.1

23. Maltohexaose transport via ABC system
   ATP [cytosol] + H2O [cytosol] + Maltohexaose [extracellular space] -> ADP [cytosol] + H+ [cytosol] + Maltohexaose [cytosol] + Phosphate [cytosol]

24. MAN6P transport inout via proton symport
   H+ [extracellular space] + D-Mannose 6-phosphate [extracellular space] <-> H+ [cytosol] + D-Mannose 6-phosphate [cytosol]

25. Magnesium transport in/out via permease (no H+)
   Magnesium [extracellular space] -> Magnesium [cytosol]
   Genes: WP_068144575.1 or WP_068153313.1

26. Sodium proton antiporter (H:NA is 2)
   Sodium [cytosol] + 2 H+ [extracellular space] -> 2 H+ [cytosol] + Sodium [extracellular space]
   Genes: WP_068147468.1

27. Ammonia ireversible transport (periplasm)
   H+ [periplasm] + Ammonium [periplasm] -> H+ [cytosol] + Ammonium [cytosol]
   Genes: WP_068146023.1

28. O-antigen unit (O5) translocase
   H+ [periplasm] + Undecaprenyl diphosphate galactose-rhamnose-mannose-abequose-acetyl [cytosol] -> H+ [cytosol] + Undecaprenyl diphosphate galactose-rhamnose-mannose-abequose-acetyl [periplasm]

29. O-antigen unit (O5) translocase
   Undecaprenyl diphosphate galactose-rhamnose-mannose-abequose-acetyl [periplasm] -> Undecaprenyl diphosphate galactose-rhamnose-mannose-abequose-acetyl [extracellular space]

30. Octadecanoate transport via proton symport
   H+ [periplasm] + Octadecanoate (n-C18:0) [periplasm] -> H+ [cytosol] + Octadecanoate (n-C18:0) [cytosol]
   Genes: WP_068153245.1

31. Octadecenoate transport via proton symport
   H+ [periplasm] + Octadecenoate (n-C18:1) [periplasm] -> H+ [cytosol] + Octadecenoate (n-C18:1) [cytosol]
   Genes: WP_068153245.1

32. Ornithine transport in via proton symport
   H+ [extracellular space] + L Ornithine [extracellular space] -> H+ [cytosol] + L Ornithine [cytosol]
   Genes: WP_068152076.1

33. Pdima translocase
   Phthiocerol dimycocerosate A (Mtb) [cytosol] -> Phthiocerol dimycocerosate A (Mtb) [extracellular space]

34. Phosphate transport via ABC system, EC 3.6.3.27
   ATP [cytosol] + H2O [cytosol] + Phosphate [extracellular space] -> ADP [cytosol] + H+ [cytosol] + 2 Phosphate [cytosol]
   Genes: WP_082719744.1

35. Phosphate transport in/out via three Na+ symporter
   3 Sodium [extracellular space] + Phosphate [extracellular space] -> 3 Sodium [cytosol] + Phosphate [cytosol]
   Genes: WP_068145357.1

36. Sulfate transport in via proton symport
   H+ [extracellular space] + Sulfate [extracellular space] -> H+ [cytosol] + Sulfate [cytosol]
   Genes: WP_068150662.1 or WP_068151713.1 or WP_068152623.1

37. Spermidine transport via ABC system, EC 3.6.3.31
   ATP [cytosol] + H2O [cytosol] + Spermidine [extracellular space] -> ADP [cytosol] + H+ [cytosol] + Phosphate [cytosol] + Spermidine [cytosol]

38. Sulfur diffusion
   Sulfur [extracellular space] <-> Sulfur [cytosol]
   Genes: none (spontaneous)

39. Sulfate transport via ABC system, EC 3.6.3.25
   ATP [cytosol] + H2O [cytosol] + Sulfate [extracellular space] -> ADP [cytosol] + H+ [cytosol] + Phosphate [cytosol] + Sulfate [cytosol]
   Genes: WP_068151713.1

40. Tartrate/succinate antiporter
   Succinate [cytosol] + L-tartrate [extracellular space] <-> L-tartrate [cytosol] + Succinate [extracellular space]
   Genes: WP_068146388.1

41. Taurine transport via ABC system, EC 3.6.3.36
   ATP [cytosol] + H2O [cytosol] + Taurine [extracellular space] -> ADP [cytosol] + H+ [cytosol] + Phosphate [cytosol] + Taurine [cytosol]

42. Trehalose transport via PEP:Pyr PTS, EC 2.7.1.69
   Phosphoenolpyruvate [cytosol] + Trehalose [extracellular space] -> Pyruvate [cytosol] + Alpha,alpha'-Trehalose 6-phosphate [cytosol]

43. Thiosulfate transport via ABC system, EC 3.6.3.25
   ATP [cytosol] + H2O [cytosol] + Thiosulfate [extracellular space] -> ADP [cytosol] + H+ [cytosol] + Phosphate [cytosol] + Thiosulfate [cytosol]
   Genes: WP_068151713.1

44. Calcium efflux  via ABC system, EC 3.6.3, 3.6.3.8
   ATP [cytosol] + Calcium [cytosol] + H2O [cytosol] -> ADP [cytosol] + H+ [cytosol] + Phosphate [cytosol] + Calcium [extracellular space]
   Genes: WP_068147857.1

45. Citrate transport in via Ca complex
   Calcium [extracellular space] + Citrate [extracellular space] + H+ [extracellular space] -> Calcium [cytosol] + Citrate [cytosol] + H+ [cytosol]

46. Copper transport via ABC system, EC 3.6.3.4
   ATP [cytosol] + H2O [cytosol] + Cu2+ [extracellular space] -> ADP [cytosol] + Cu2+ [cytosol] + H+ [cytosol] + Phosphate [cytosol]

47. Copper export via ATPase, EC 3.6.3.4
   ATP [cytosol] + Cu2+ [cytosol] + H2O [cytosol] -> ADP [cytosol] + H+ [cytosol] + Phosphate [cytosol] + Cu2+ [extracellular space]
   Genes: WP_082719857.1 or WP_082719983.1

48. Formate transport in via proton symport
   Formate [extracellular space] + H+ [extracellular space] -> Formate [cytosol] + H+ [cytosol]
   Genes: WP_068149988.1 or WP_082719874.1

49. Formate transport via diffusion
   Formate [cytosol] -> Formate [extracellular space]
   Genes: WP_068149988.1

50. Nitrite transport in via proton symport, reversible
   H+ [extracellular space] + Nitrite [extracellular space] <-> H+ [cytosol] + Nitrite [cytosol]
   Genes: WP_068151378.1

51. Nitrate transport in via nitrite antiport
   Nitrite [cytosol] + Nitrate [extracellular space] -> Nitrate [cytosol] + Nitrite [extracellular space]
   Genes: WP_068151378.1

52. Zinc transport out via antiport
   Zinc [cytosol] + H+ [extracellular space] + Potassium [extracellular space] -> H+ [cytosol] + Potassium [cytosol] + Zinc [extracellular space]
   Genes: WP_068148714.1

53. Zinc transport via ABC system, EC 3.6.3.5
   ATP [cytosol] + H2O [cytosol] + Zinc [extracellular space] -> ADP [cytosol] + H+ [cytosol] + Phosphate [cytosol] + Zinc [cytosol]

Genes: WP_082719871.1, WP_068147857.1, WP_068147294.1, WP_082719857.1, WP_082719983.1, WP_068147139.1, WP_068146940.1, WP_068149988.1, WP_082719874.1, WP_068148011.1, WP_068143314.1, WP_068150402.1, WP_082719696.1, WP_068143402.1, WP_068150142.1, WP_068145593.1, WP_068152410.1, WP_068144575.1, WP_068153313.1, WP_068147468.1, WP_068146023.1, WP_068151378.1, WP_068153245.1, WP_068152076.1, WP_082719744.1, WP_068145357.1, WP_068150662.1, WP_068151713.1, WP_068152623.1, WP_068146388.1, WP_068148714.1